Pathway: Monobactam biosynthesis - Thiothrix winogradskyi
KEGG pathway twn00261
Organism: Thiothrix winogradskyi (Prokaryotes > Bacteria > other Gammaproteobacteria > Thiothrix)
Genes are placed on KEGG's reference pathway by orthology. The organism may not use every step.
Class: Metabolism > Biosynthesis of other secondary metabolites

Reactions
* L-Aspartate => 4-Phospho-L-aspartate. ATP + L-Aspartate <=> ADP + 4-Phospho-L-aspartate (R00480, EC 2.7.2.4). Catalysed by aspartate kinase: L2Y54_15225.
* Sulfate => Adenylyl sulfate. ATP + Sulfate <=> Diphosphate + Adenylyl sulfate (R00529, EC 2.7.7.4). Catalysed by sulfate adenylyltransferase subunit 1: cysN (L2Y54_02200); sulfate adenylyltransferase subunit 2: cysD (L2Y54_02195); sulfate adenylyltransferase: sat (L2Y54_05780), L2Y54_06225.
* Pyruvate + L-Aspartate 4-semialdehyde => (2S,4S)-4-Hydroxy-2,3,4,5-tetrahydrodipicolinate. L-Aspartate 4-semialdehyde + Pyruvate <=> (2S,4S)-4-Hydroxy-2,3,4,5-tetrahydrodipicolinate + H2O (R10147, EC 4.3.3.7). Catalysed by 4-hydroxy-tetrahydrodipicolinate synthase: dapA (L2Y54_21420).
* (2S,4S)-4-Hydroxy-2,3,4,5-tetrahydrodipicolinate => 2,3,4,5-Tetrahydrodipicolinate. 2,3,4,5-Tetrahydrodipicolinate + NAD+ + H2O <=> (2S,4S)-4-Hydroxy-2,3,4,5-tetrahydrodipicolinate + NADH + H+ (R04198, EC 1.17.1.8). Catalysed by 4-hydroxy-tetrahydrodipicolinate reductase: dapB (L2Y54_17040).
* (2S,4S)-4-Hydroxy-2,3,4,5-tetrahydrodipicolinate => 2,3,4,5-Tetrahydrodipicolinate. 2,3,4,5-Tetrahydrodipicolinate + NADP+ + H2O <=> (2S,4S)-4-Hydroxy-2,3,4,5-tetrahydrodipicolinate + NADPH + H+ (R04199, EC 1.17.1.8). Catalysed by 4-hydroxy-tetrahydrodipicolinate reductase: dapB.
* (S)-4-Hydroxymandelate => 4-Hydroxyphenylglyoxylate. (S)-4-Hydroxymandelate + Oxygen <=> 4-Hydroxyphenylglyoxylate + Hydrogen peroxide (R06633, EC 1.1.3.46). Catalysed by 4-hydroxymandelate oxidase: L2Y54_11885.

Other genes on the map
* asd (L2Y54_03005): aspartate-semialdehyde dehydrogenase [K00133; EC 1.2.1.11]
* L2Y54_11330: aspartate-semialdehyde dehydrogenase [K00133; EC 1.2.1.11]
